MapMan bin: Protein homeostasis > autophagy > phagophore expansion > ATG12-ATG5-ATG16 conjugation system > ATG12-conjugation E2 protein (ATG10)
Species: Asparagus officinalis
Database: MapMan bin assignment (PLAZA 5.0)
Identifier: 19.3.3.3.4
Parent bin: Protein homeostasis > autophagy > phagophore expansion > ATG12-ATG5-ATG16 conjugation system

Genes assigned to this bin (1):
- evm.TU.AsparagusV1_04.2661.V1.1
